A KEGG organism pathway
Organism: Papilio machaon (common yellow swallowtail) (Eukaryotes > Animals > Insects > Lepidoptera)
Projected from a reference pathway through KEGG orthologs, so not all of it need apply to this organism.

Interactions and regulation (reference wiring, genes placed by orthology):
- Key: -> activation, -| inhibition, => induced expression, =| repressed expression, --- binding, -+- dissociation, ..> indirect effect, -/- lost interaction, ... state change.
- 106709220 [INS]/106715286 [INS]/106720292 [INS] -> chico
- 106709220 [INS]/106715286 [INS]/106720292 [INS] -> Ras85D/Ras64B/106710401 [MRAS] (indirect effect)
- chico -> Pi3K92E/Pi3K21B
- Pi3K92E/Pi3K21B -> Phosphatidylinositol-3,4,5-trisphosphate (phosphorylation)
- Phosphatidylinositol-3,4,5-trisphosphate -> Pdk1
- Pdk1 -> Akt (phosphorylation)
- Akt -| gig (phosphorylation)
- gig -| Rheb
- Rheb -> the complex of raptor + mTor/TOR1 + Lst8
- the complex of raptor + mTor/TOR1 + Lst8 -> Tap42; S6k
- the complex of raptor + mTor/TOR1 + Lst8 -| Atg1; 106717124 [ATG13]/106721720 [ATG13] (phosphorylation)
- S6k -| chico (indirect effect)
- Tap42 -> mts
- mts -| Atg1 (dephosphorylation)
- Atg1 -> 106721483 [ATG2]; Atg17; 106717124 [ATG13]/106721720 [ATG13] (phosphorylation)
- Atg1 --- Atg101
- 106717124 [ATG13]/106721720 [ATG13] -> Atg9
- 106717124 [ATG13]/106721720 [ATG13] --- Atg17; Atg101
- 106721483 [ATG2] --- 106713720 [WIPI1_2]/106718143 [WDR45]/106720832 [WDR45]
- Ras85D/Ras64B/106710401 [MRAS] -> Pdk1 (indirect effect)
- Pten -| Phosphatidylinositol-3,4,5-trisphosphate (dephosphorylation)
- Dsor1 -> rl (phosphorylation)
- rl -> gig (phosphorylation)
- raptor --- mTor/TOR1
- Rab8/Rab39 --- GDP
- Rab8/Rab39 --- GTP
- Rab8/Rab39 -> 106714365 [SQSTM1]
- 106721628 [HIF1A] -> BNIP3/106711896 [BNIP3] (indirect effect)
- BNIP3/106711896 [BNIP3] -| Rheb
- the complex of RagA-B + RagC-D -> the complex of raptor + mTor/TOR1 + Lst8
- Lst8 --- mTor/TOR1
- Spt20 -> Atg9
- 1-Phosphatidyl-1D-myo-inositol 3-phosphate -> 106713720 [WIPI1_2]/106718143 [WDR45]/106720832 [WDR45]

Genes:
- 106709220: bombyxin A-1 homolog [K04526]
- 106715286: bombyxin A-6-like [K04526]
- 106720292: bombyxin A-3-like [K04526]
- chico (106718294): insulin receptor substrate 1 [K16172]
- Pi3K92E (106718395): phosphatidylinositol 4,5-bisphosphate 3-kinase catalytic subunit delta isoform [K00922; EC 2.7.1.153]
- Pi3K21B (106714800): phosphatidylinositol 3-kinase regulatory subunit gamma [K02649]
- Pdk1 (106708826): 3-phosphoinositide-dependent protein kinase 1 isoform X1 [K06276; EC 2.7.11.1]
- Akt (106708391): RAC serine/threonine-protein kinase [K04456; EC 2.7.11.1]
- Pten (106718558): phosphatidylinositol 3,4,5-trisphosphate 3-phosphatase and dual-specificity protein phosphatase PTEN [K01110; EC 3.1.3.16, 3.1.3.48, 3.1.3.67]
- Ras85D (106714669): GTPase HRas [K07827]
- 106710401: ras-related protein M-Ras-like [K07831]
- Ras64B (106710348): ras-like protein 2 [K07830]
- Dsor1 (106716354): dual specificity mitogen-activated protein kinase kinase dSOR1 [K04368; EC 2.7.12.2]
- rl (106720637): LOW QUALITY PROTEIN: mitogen-activated protein kinase 1 [K04371; EC 2.7.11.24]
- 106721628: endothelial PAS domain-containing protein 1-like isoform X1 [K08268]
- gig (106721369): LOW QUALITY PROTEIN: tuberin [K07207]
- BNIP3 (106707317): BCL2/adenovirus E1B 19 kDa protein-interacting protein 3-like [K15464]
- 106711896: BCL2/adenovirus E1B 19 kDa protein-interacting protein 3-like [K15464]
- Rheb (106714900): GTP-binding protein Rheb homolog [K07208]
- raptor (106721370): regulatory-associated protein of mTOR [K07204]
- mTor (106721009): serine/threonine-protein kinase mTOR [K07203; EC 2.7.11.1]
- TOR1 (106721012): target of rapamycin-like [K07203; EC 2.7.11.1]
- Lst8 (106717836): target of rapamycin complex subunit lst8 [K08266]
- S6k (106710712): ribosomal protein S6 kinase beta-1 [K04688; EC 2.7.11.1]
- Tap42 (106710473): LOW QUALITY PROTEIN: immunoglobulin-binding protein 1b [K17606]
- mts (106710258): serine/threonine-protein phosphatase 2A catalytic subunit beta isoform [K04382; EC 3.1.3.16]
- Atg1 (106717803): LOW QUALITY PROTEIN: serine/threonine-protein kinase unc-51 [K08269; EC 2.7.11.1]
- 106717124: autophagy-related protein 13 homolog [K08331]
- 106721720: autophagy-related protein 13 homolog [K08331]
- Atg101 (106717914): autophagy-related protein 101 [K19730]
- Atg17 (106714274): RB1-inducible coiled-coil protein 1 [K17589]
- 106721483: autophagy-related protein 2 homolog [K17906]
- 106713720: WD repeat domain phosphoinositide-interacting protein 2 [K17908]
- 106718143: WD repeat domain phosphoinositide-interacting protein 3-like [K22991]
- 106720832: WD repeat domain phosphoinositide-interacting protein 4-like [K22991]
- Atg9 (106717092): autophagy-related protein 9A [K17907]
- Spt20 (106708598): transcription factor SPT20 homolog [K21245]
- Rab8 (106712056): ras-related protein Rab-8A isoform X1 [K07901]
- Rab39 (106709582): ras-related protein Rab-39B [K07925]
- 106714365: protein ref(2)P-like isoform X1 [K14381]
- IKKepsilon (106715712): inhibitor of nuclear factor kappa-B kinase subunit epsilon [K05410; EC 2.7.11.10]
- Rab1 (106721493): ras-related protein Rab-1A [K07874]
- RagA-B (106712284): ras-related GTP-binding protein [K16185]
- RagC-D (106708993): ras-related GTP-binding protein [K16186]

The pathway described above: Autophagy - animal - Papilio machaon (common yellow swallowtail)
KEGG pathway pmac04140
Class: Cellular Processes > Transport and catabolism

Autophagy (or macroautophagy) is a cellular catabolic pathway involving in protein degradation, organelle turnover, and non-selective breakdown of cytoplasmic components, which is evolutionarily conserved among eukaryotes and exquisitely regulated. This progress initiates with production of the autophagosome, a double-membrane intracellular structure of reticular origin that engulfs cytoplasmic contents and ultimately fuses with lysosomes for cargo degradation. Autophagy is regulated in response to extra- or intracellular stress and signals such as starvation, growth factor deprivation and ER stress. Constitutive level of autophagy plays an important role in cellular homeostasis and maintains quality control of essential cellular components.
